XMP biosynthesis via salvage pathway in Paucilactobacillus vaccinostercus DSM 20634

Class: Purine metabolism. Proteins placed by automatic annotation (unreviewed entries).

Sub-pathway: XMP from xanthine
Step 1 of 1: xanthine phosphoribosyltransferase (EC 2.4.2.22). Genes: xpt (FC26_GL001492, A0A0R2AB81)
  XMP + diphosphate = xanthine + 5-phospho-alpha-D-ribose 1-diphosphate [RHEA:10800]
